Glycine, serine and threonine metabolism - Roseovarius rhodophyticola
KEGG pathway rrl00260
Organism: Roseovarius rhodophyticola (Prokaryotes > Bacteria > Alphaproteobacteria > Roseovarius)
Projected from a reference pathway through KEGG orthologs, so not all of it need apply to this organism.
Only part of this genome's gene assignments is listed here.
Class: Metabolism > Amino acid metabolism

Glycine cleavage system (module M00621, partly present)
(1) Glycine + Lipoylprotein <=> [Protein]-S8-aminomethyldihydrolipoyllysine + CO2 (R03425, EC 1.4.4.2). Catalysed by glycine cleavage system P protein (glycine dehydrogenase): gcvP (RZS32_011760).
(2) [Protein]-S8-aminomethyldihydrolipoyllysine + Tetrahydrofolate => Dihydrolipoylprotein + 5,10-Methylenetetrahydrofolate + Ammonia. Reaction R04125.
(3) Dihydrolipoylprotein => Lipoylprotein. Dihydrolipoylprotein + NAD+ <=> Lipoylprotein + NADH + H+ (R03815, EC 1.8.1.4). Catalysed by dihydrolipoyl dehydrogenase: lpdA (RZS32_006775), lpdA (RZS32_015310).
(4) From the substrate of step 2: Glycine + Tetrahydrofolate => Ammonia + 5,10-Methylenetetrahydrofolate. Glycine + Tetrahydrofolate + NAD+ <=> 5,10-Methylenetetrahydrofolate + Ammonia + CO2 + NADH + H+ (R01221, EC 1.4.1.27). Catalysed by glycine cleavage system P protein (glycine dehydrogenase): gcvP; dihydrolipoyl dehydrogenase: lpdA; glycine cleavage system H protein: gcvH (RZS32_011755).

Further reactions
- O-Phospho-L-homoserine => L-Threonine. O-Phospho-L-homoserine + H2O <=> L-Threonine + Orthophosphate (R01466, EC 4.2.3.1). Catalysed by threonine synthase: thrC (RZS32_012425).
- L-Serine => Pyruvate. L-Serine <=> Pyruvate + Ammonia (R00220, EC 4.3.1.17). Catalysed by L-serine dehydratase: RZS32_007170.
- 3-Phospho-D-glycerate <=> 3-Phosphonooxypyruvate. 3-Phospho-D-glycerate + NAD+ <=> 3-Phosphonooxypyruvate + NADH + H+ (R01513, EC 1.1.1.95). Catalysed by D-3-phosphoglycerate dehydrogenase / 2-oxoglutarate reductase: serA (RZS32_008535).
- Glycine => Guanidinoacetate. L-Arginine + Glycine <=> L-Ornithine + Guanidinoacetate (R00565, EC 2.1.4.1). Catalysed by glycine amidinotransferase: RZS32_016065.
- Glycine => 5-Aminolevulinate. Succinyl-CoA + Glycine <=> 5-Aminolevulinate + CoA + CO2 (R00830, EC 2.3.1.37). Catalysed by 5-aminolevulinate synthase: hemA (RZS32_013305), hemA (RZS32_013665), hemA (RZS32_018120).
- L-Threonine => L-2-Amino-3-oxobutanoic acid. L-Threonine + NAD+ <=> L-2-Amino-3-oxobutanoic acid + NADH + H+ (R01465, EC 1.1.1.103). Catalysed by threonine 3-dehydrogenase: tdh (RZS32_008245).
- L-Serine => L-Tryptophan. L-Serine + Indoleglycerol phosphate <=> L-Tryptophan + D-Glyceraldehyde 3-phosphate + H2O (R02722, EC 4.2.1.20). Catalysed by tryptophan synthase alpha chain: trpA (RZS32_002075).
- 2-Phospho-D-glycerate <=> 3-Phospho-D-glycerate (R01518, EC 5.4.2.12). Catalysed by 2,3-bisphosphoglycerate-independent phosphoglycerate mutase: gpmI (RZS32_009320).
